AGORA2 Raoultella ornithinolytica ornithinolytica strain S12: ROS detoxification
Organism: Raoultella ornithinolytica ornithinolytica strain S12
3 reactions and 6 genes.

1. Superoxide Dismutase (SPODM), EC 1.15.1.1
   2 H+ + 2 superoxide => Hydrogen peroxide + O2  (cytosol)
   Genes: TE10_RS02730 or TE10_RS16615
   KEGG R00275; MetaNetX MNXR104498

2. hydrogen peroxide reductase (thioredoxin) (THIORDXi), EC 1.11.1.7
   Hydrogen peroxide + Reduced thioredoxin => 2 H2O + Oxidized thioredoxin  (cytosol)
   Genes: TE10_RS03020
   MetaNetX MNXR84323

3. Hydrogen-Peroxide:Hydrogen-Peroxide Oxidoreductase Ec:1.11.1.6 (r0010)
   2 Hydrogen peroxide => 2 H2O + O2  (cytosol)
   Genes: TE10_RS14035 or TE10_RS12305 or TE10_RS10760
   MetaNetX MNXR1045

Genes: TE10_RS02730, TE10_RS16615, TE10_RS03020, TE10_RS14035, TE10_RS12305, TE10_RS10760